UMP biosynthesis via de novo pathway in Acidiplasma cupricumulans

Class: Pyrimidine metabolism. Proteins placed by automatic annotation (unreviewed entries).

Sub-pathway: (S)-dihydroorotate from bicarbonate
Step 1 of 3: carbamoyl-phosphate synthase (glutamine-hydrolyzing) (EC 6.3.5.5); glutaminase (EC 3.5.1.2). Genes: carA (AOG55_01115, A0A0N8VKP0)
  hydrogencarbonate + L-glutamine + 2 ATP + H2O = carbamoyl phosphate + L-glutamate + 2 ADP + phosphate + 2 H(+) [RHEA:18633]
  L-glutamine + H2O = L-glutamate + NH4(+) [RHEA:15889]
Step 2 of 3: aspartate carbamoyltransferase (EC 2.1.3.2). Genes: pyrB (AOG55_05740, A0A0Q0RTW1)
  carbamoyl phosphate + L-aspartate = N-carbamoyl-L-aspartate + phosphate + H(+) [RHEA:20013]
Step 3 of 3: dihydroorotase (EC 3.5.2.3). Genes: pyrC (AOG55_01895, A0A0Q0VRK6)
  (S)-dihydroorotate + H2O = N-carbamoyl-L-aspartate + H(+) [RHEA:24296]

Sub-pathway: orotate from (S)-dihydroorotate (NAD(+) route)
Step 1 of 1: dihydroorotate dehydrogenase (NAD(+)) (EC 1.3.1.14). Genes: AOG55_03940 (A0A0Q0S0L2)
  (S)-dihydroorotate + NAD(+) = orotate + NADH + H(+) [RHEA:13513]
Step 1 of 1: dihydroorotate dehydrogenase (NAD(+)) (EC 1.3.1.14). Genes: pyrD (AOG55_01420, A0A0Q0RG64)
  (S)-dihydroorotate + NAD(+) = orotate + NADH + H(+) [RHEA:13513]
  (S)-dihydroorotate + A = orotate + AH2 [RHEA:18073]

Sub-pathway: UMP from orotate
Step 1 of 2: orotate phosphoribosyltransferase (EC 2.4.2.10). Genes: pyrE (AOG55_05075, A0A0Q0WK29)
  orotidine 5'-phosphate + diphosphate = orotate + 5-phospho-alpha-D-ribose 1-diphosphate [RHEA:10380]
Step 2 of 2: orotidine-5'-phosphate decarboxylase (EC 4.1.1.23). Genes: pyrF (AOG55_05080, A0A0Q1B7B8)
  orotidine 5'-phosphate + H(+) = UMP + CO2 [RHEA:11596]
